DTTP biosynthesis in Parashewanella curva

Class: Pyrimidine metabolism. Proteins placed by automatic annotation (unreviewed entries).

Member: thymidylate synthase (EC 2.1.1.45). Genes: thyA (D5018_00865, A0A3L8Q230)
  dUMP + (6R)-5,10-methylene-5,6,7,8-tetrahydrofolate = 7,8-dihydrofolate + dTMP [RHEA:12104]
